AGORA2 Bacteroides ovatus ERR1204053: Terpenoid backbone biosynthesis
Organism: Bacteroides ovatus ERR1204053
12 reactions and 8 genes.

reaction | equation | compartment | EC | gene rule | PMID
1-deoxy-D-xylulose 5-phosphate synthase | Glyceraldehyde 3-phosphate + H+ + Pyruvate -> CO2 + 1-deoxy-D-xylulose 5-phosphate | cytosol | 4.1.3.37 | ERR1204053.contigs.RAST.CDS.1776 or ERR1204053.contigs.RAST.CDS.2345 | -
1-deoxy-D-xylulose reductoisomerase, reversible | 1-deoxy-D-xylulose 5-phosphate + H+ + NADPH <-> 2-C-methyl-D-erythritol 4-phosphate + NADP+ | cytosol | 1.1.1.267 | ERR1204053.contigs.RAST.CDS.3474 | -
2-C-methyl-D-erythritol 4-phosphate cytidylyltransferase | 2-C-methyl-D-erythritol 4-phosphate + CTP + H+ -> 4-(cytidine 5-diphospho)-2-C-methyl-D-erythritol + Diphosphate | cytosol | 2.7.7.60 | ERR1204053.contigs.RAST.CDS.2952 | -
4-(cytidine 5-diphospho)-2-C-methyl-D-erythritol kinase | 4-(cytidine 5-diphospho)-2-C-methyl-D-erythritol + ATP -> 2-phospho-4-(cytidine 5-diphospho)-2-C-methyl-D-erythritol + ADP + H+ | cytosol | 2.7.1.148 | ERR1204053.contigs.RAST.CDS.4951 | -
2-C-methyl-D-erythritol 2,4-cyclodiphosphate synthase | 2-phospho-4-(cytidine 5-diphospho)-2-C-methyl-D-erythritol -> 2-C-methyl-D-erythritol 2,4-cyclodiphosphate + CMP | cytosol | 4.6.1.12 | ERR1204053.contigs.RAST.CDS.2915 | -
2C-methyl-D-erythritol 2,4 cyclodiphosphate dehydratase | 2-C-methyl-D-erythritol 2,4-cyclodiphosphate + NADH -> 1-hydroxy-2-methyl-2-(E)-butenyl 4-diphosphate + H2O + NAD+ | cytosol | 1.17.7.1 | ERR1204053.contigs.RAST.CDS.1481 | -
1-hydroxy-2-methyl-2-(E)-butenyl 4-diphosphate reductase (dmpp) | 1-hydroxy-2-methyl-2-(E)-butenyl 4-diphosphate + H+ + NADH -> Dimethylallyl diphosphate + H2O + NAD+ | cytosol | 1.17.1.2 | ERR1204053.contigs.RAST.CDS.182 | -
4-hydroxy-3-methylbut-2-enyl diphosphate reductase (NADP), reversible | 1-hydroxy-2-methyl-2-(E)-butenyl 4-diphosphate + H+ + NADPH <-> Dimethylallyl diphosphate + H2O + NADP+ | cytosol | 1.17.1.2 | ERR1204053.contigs.RAST.CDS.182 | -
1-hydroxy-2-methyl-2-(E)-butenyl 4-diphosphate reductase (ipdp) | 1-hydroxy-2-methyl-2-(E)-butenyl 4-diphosphate + H+ + NADH -> H2O + Isopentenyl diphosphate + NAD+ | cytosol | 1.17.1.2 | ERR1204053.contigs.RAST.CDS.182 | -
all-trans-Heptaprenyltransferase | all-trans-Heptaprenyl diphosphate + Isopentenyl diphosphate -> all-trans-Octaprenyl diphosphate + Diphosphate | cytosol | 2.5.1.90 | - | -
prenyl transferase | Farnesyl diphosphate + 4 Isopentenyl diphosphate -> all-trans-Heptaprenyl diphosphate + 4 Diphosphate | cytosol | 2.5.1.30 | - | -
isopentenyl-diphosphateNAD(P)+ oxidoreductase | 1-hydroxy-2-methyl-2-(E)-butenyl 4-diphosphate + H+ + NADPH -> H2O + Isopentenyl diphosphate + NADP+ | cytosol | 1.17.1.2 | ERR1204053.contigs.RAST.CDS.182 | -

Genes: ERR1204053.contigs.RAST.CDS.4951, ERR1204053.contigs.RAST.CDS.182, ERR1204053.contigs.RAST.CDS.3474, ERR1204053.contigs.RAST.CDS.1776, ERR1204053.contigs.RAST.CDS.2345, ERR1204053.contigs.RAST.CDS.1481, ERR1204053.contigs.RAST.CDS.2915, ERR1204053.contigs.RAST.CDS.2952